Organism: Carica papaya
Source: MapMan bin assignment (PLAZA 5.0)

Genes assigned to this bin (1):
- Cpa.g.sc157.4

MapMan bin: RNA biosynthesis > RNA polymerase II-dependent transcription > transcription termination > R-loop removal > type-1A topoisomerase (TOP3b)
Identifier: 15.3.6.2.3
Parent bin: RNA biosynthesis > RNA polymerase II-dependent transcription > transcription termination > R-loop removal
